Protoheme biosynthesis in Brunnivagina elsteri CCALA 953

Class: Porphyrin-containing compound metabolism. Proteins placed by automatic annotation (unreviewed entries).

Sub-pathway: protoheme from protoporphyrin-IX
Step 1 of 1: protoporphyrin ferrochelatase (EC 4.98.1.1); coproporphyrin ferrochelatase (EC 4.99.1.9). Genes: hemH (CK510_26880, A0A2A2TBM7)
  heme b + 2 H(+) = protoporphyrin IX + Fe(2+) [RHEA:22584]
  Fe-coproporphyrin III + 2 H(+) = coproporphyrin III + Fe(2+) [RHEA:49572]

Not placed at a step:
Member: coproporphyrin ferrochelatase (EC 4.99.1.9). Genes: CK510_10985 (A0A2A2TJT7)
  Fe-coproporphyrin III + 2 H(+) = coproporphyrin III + Fe(2+) [RHEA:49572]
